Organism: Anas zonorhyncha. Proteins placed by automatic annotation (unreviewed entries).

Member: palmitoyl-CoA hydrolase (EC 3.1.2.2). Genes: ENSAZOG00000017091.1 (A0A8B9VNF8)
  hexadecanoyl-CoA + H2O = hexadecanoate + CoA + H(+) [RHEA:16645]
  tetradecanoyl-CoA + H2O = tetradecanoate + CoA + H(+) [RHEA:40119]
  dodecanoyl-CoA + H2O = dodecanoate + CoA + H(+) [RHEA:30135]
  butanoyl-CoA + H2O = butanoate + CoA + H(+) [RHEA:40111]
Member. Genes: ENSAZOG00000017091.1 (A0A8B9VQG7)
  butanoyl-CoA + H2O = butanoate + CoA + H(+) [RHEA:40111]
Member: acetyl-CoA hydrolase (EC 3.1.2.1). Genes: ENSAZOG00000010127.1 (A0A8B9V2R3)
  butanoyl-CoA + H2O = butanoate + CoA + H(+) [RHEA:40111]
  hexanoyl-CoA + H2O = hexanoate + CoA + H(+) [RHEA:40115]
  acetyl-CoA + H2O = acetate + CoA + H(+) [RHEA:20289]
Other members. Genes: ENSAZOG00000002111.1 (A0A8B9U356)

Pathway: fatty acid metabolism (lipid metabolism) in Anas zonorhyncha.
